Glycerophospholipid metabolism in Snodgrassella alvi

Class: Membrane lipid metabolism. Proteins placed by automatic annotation (unreviewed entries).

Member: glycerol-3-phosphate dehydrogenase [NAD(P)(+)] (EC 1.1.1.94); glycerol-3-phosphate dehydrogenase (NAD(+)) (EC 1.1.1.8). Genes: gpsA (BHC54_03785, A0A2N9X8R7)
  sn-glycerol 3-phosphate + NAD(+) = dihydroxyacetone phosphate + NADH + H(+) [RHEA:11092]
  sn-glycerol 3-phosphate + NADP(+) = dihydroxyacetone phosphate + NADPH + H(+) [RHEA:11096]
